Pathway: Two-component system - Streptomyces tanashiensis
KEGG pathway staa02020
Organism: Streptomyces tanashiensis (Prokaryotes > Bacteria > Actinomycetota > Streptomyces)
The steps and any description are KEGG's general ones. This genome's genes are matched to them by orthology.
Class: Environmental Information Processing > Signal transduction

Two-component signal transduction systems enable bacteria to sense, respond, and adapt to changes in their environment or in their intracellular state. Each two-component system consists of a sensor protein-histidine kinase (HK) and a response regulator (RR). In the prototypical two-component pathway, the sensor HK phosphorylates its own conserved His residue in response to a signal(s) in the environment. Subsequently, the phosphoryl group of HK is transferred onto a specific Asp residue on the RR. The activated RR can then effect changes in cellular physiology, often by regulating gene expression. Two-component pathways thus often enable cells to sense and respond to stimuli by inducing changes in transcription.

[Interactions and regulation (reference wiring, genes placed by orthology)]
* Orthophosphate is linked to LDH80_18605 [senX3] (relation type not given).
* LDH80_18605 [senX3] activates LDH80_18600 [regX3] by phosphorylation.
* LDH80_18600 [regX3] induces expression of pstS/LDH80_21505 [pstS] and LDH80_18605 [senX3].
* Potassium cation activates LDH80_10950 [kdpD] group (LDH80_10950 [kdpD], LDH80_35095 [kdpD], LDH80_35135 [kdpD], LDH80_35150 [kdpD]).
* LDH80_10950 [kdpD] group activates LDH80_10945 [kdpE]/LDH80_35130 [kdpE] by phosphorylation.
* LDH80_10945 [kdpE]/LDH80_35130 [kdpE] induces expression of kdpA, kdpB and LDH80_25795 [kdpC]/LDH80_35125 [kdpC].
* LDH80_27715 [desK] activates LDH80_27710 [desR] by phosphorylation.
* LDH80_18850 [mprB] activates LDH80_18845 [mprA] by phosphorylation.
* LDH80_18845 [mprA] induces expression of LDH80_14515 [pepD]/LDH80_18840 [pepD]/LDH80_19875 [pepD].
* CO is linked to LDH80_04400 [devS]/LDH80_20060 [devS] (relation type not given).
* LDH80_04400 [devS]/LDH80_20060 [devS] activates LDH80_04395 [devR]/LDH80_20690 [devR] by phosphorylation.
* Nitric oxide is linked to LDH80_04400 [devS]/LDH80_20060 [devS] (relation type not given).
* LDH80_27215 [mtrB] group (LDH80_27215 [mtrB], LDH80_15700 [mtrB], LDH80_24535 [mtrB], LDH80_38420 [mtrB]) activates mtrA by phosphorylation.
* mtrA induces expression of dnaA.
* LDH80_12275 [glnD] activates LDH80_12280 [glnB].
* LDH80_01980 [vanSAc] activates LDH80_01985 [vanRAc] by phosphorylation.
* LDH80_01985 [vanRAc] induces expression of LDH80_05495 [vanX]/LDH80_32625 [vanX] and LDH80_27980 [vanJ]/LDH80_00210 [vanJ].

[Genes]
* LDH80_27840: alkaline phosphatase D family protein [K01113; EC 3.1.3.1]
* LDH80_28915: alkaline phosphatase D family protein [K01113; EC 3.1.3.1]
* LDH80_33170: alkaline phosphatase D family protein [K01113; EC 3.1.3.1]
* LDH80_18605: two-component sensor histidine kinase [K07768; EC 2.7.13.3]
* LDH80_18600: response regulator transcription factor [K07776]
* pstS (LDH80_18900): phosphate ABC transporter substrate-binding protein PstS [K02040]
* LDH80_21505: substrate-binding domain-containing protein [K02040]
* whiG (LDH80_12180): RNA polymerase sigma factor WhiG [K02405]
* LDH80_10950: sensor histidine kinase KdpD [K07646; EC 2.7.13.3]
* LDH80_35095: DUF4118 domain-containing protein [K07646; EC 2.7.13.3]
* LDH80_35135: sensor histidine kinase KdpD [K07646; EC 2.7.13.3]
* LDH80_35150: DUF4118 domain-containing protein [K07646; EC 2.7.13.3]
* LDH80_10945: response regulator [K07667]
* LDH80_35130: response regulator [K07667]
* kdpA (LDH80_25785): potassium-transporting ATPase subunit KdpA [K01546]
* kdpA (LDH80_35115): potassium-transporting ATPase subunit KdpA [K01546]
* kdpB (LDH80_25790): potassium-transporting ATPase subunit KdpB [K01547; EC 7.2.2.6]
* kdpB (LDH80_35120): potassium-transporting ATPase subunit KdpB [K01547; EC 7.2.2.6]
* LDH80_25795: potassium-transporting ATPase subunit C [K01548]
* LDH80_35125: potassium-transporting ATPase subunit C [K01548]
* LDH80_30745: tripartite tricarboxylate transporter permease [K07793]
* LDH80_30740: tripartite tricarboxylate transporter TctB family protein [K07794]
* LDH80_30735: tripartite tricarboxylate transporter substrate binding protein [K07795]
* LDH80_29680: COX15/CtaA family protein [K02259; EC 1.17.99.9]
* LDH80_18850: HAMP domain-containing histidine kinase [K07653; EC 2.7.13.3]
* LDH80_18845: response regulator transcription factor [K07669]
* LDH80_14515: trypsin-like peptidase domain-containing protein [K08372; EC 3.4.21.-]
* LDH80_18840: trypsin-like peptidase domain-containing protein [K08372; EC 3.4.21.-]
* LDH80_19875: trypsin-like peptidase domain-containing protein [K08372; EC 3.4.21.-]
* LDH80_27215: HAMP domain-containing protein [K07654; EC 2.7.13.3]
* LDH80_15700: HAMP domain-containing histidine kinase [K07654; EC 2.7.13.3]
* LDH80_24535: HAMP domain-containing histidine kinase [K07654; EC 2.7.13.3]
* LDH80_38420: HAMP domain-containing protein [K07654; EC 2.7.13.3]
* mtrA (LDH80_24530): two-component system response regulator MtrA [K07670]
* dnaA (LDH80_20345): chromosomal replication initiator protein DnaA [K02313]
* LDH80_01980: HAMP domain-containing histidine kinase [K18351; EC 2.7.13.3]
* LDH80_01985: response regulator transcription factor [K18352]
* LDH80_05495: M15 family metallopeptidase [K08641; EC 3.4.13.22]
* LDH80_32625: M15 family metallopeptidase [K08641; EC 3.4.13.22]
* LDH80_27980: endonuclease/exonuclease/phosphatase family protein [K18353]
* LDH80_00210: endonuclease/exonuclease/phosphatase family protein [K18353]
* LDH80_14670: lanthionine synthetase C family protein [K20484; EC 3.13.2.4]
* LDH80_08500: CoA ester lyase [K01644; EC 4.1.3.34]
* LDH80_29095: CoA ester lyase [K01644; EC 4.1.3.34]
* LDH80_24725: NAD-dependent malic enzyme [K00027; EC 1.1.1.38]
* LDH80_13805: NADP-dependent malic enzyme [K00027; EC 1.1.1.38]
* LDH80_04755: nucleotide sugar dehydrogenase [K00066; EC 1.1.1.132]
* LDH80_10480: HAMP domain-containing sensor histidine kinase [K07675; EC 2.7.13.3]
* LDH80_27715: sensor histidine kinase [K07778; EC 2.7.13.3]
* LDH80_27710: response regulator transcription factor [K07693]
* LDH80_04400: GAF domain-containing protein [K07682; EC 2.7.13.3]
* LDH80_20060: GAF domain-containing protein [K07682; EC 2.7.13.3]
* LDH80_04395: response regulator transcription factor [K07695]
* LDH80_20690: response regulator transcription factor [K07695]
* LDH80_15085: Flp family type IVb pilin [K02651]
* cpaB (LDH80_15120): Flp pilus assembly protein CpaB [K02279]
* LDH80_15115: P-loop NTPase [K02282]
* LDH80_15100: CpaF family protein [K02283; EC 7.4.2.8]
* LDH80_21880: TadA family conjugal transfer-associated ATPase [K02283; EC 7.4.2.8]
* LDH80_15095: type II secretion system F family protein [K12510]
* LDH80_21885: type II secretion system F family protein [K12510]
* LDH80_15090: type II secretion system F family protein [K12511]
* LDH80_12275: [protein-PII] uridylyltransferase [K00990; EC 2.7.7.59]
* LDH80_12280: P-II family nitrogen regulator [K04751]
* LDH80_28195: glutamine synthetase beta-grasp domain-containing protein [K01915; EC 6.3.1.2]
* LDH80_28025: glutamine synthetase family protein [K01915; EC 6.3.1.2]
* glnA (LDH80_28235): type I glutamate--ammonia ligase [K01915; EC 6.3.1.2]
* LDH80_31475: glutamine synthetase family protein [K01915; EC 6.3.1.2]
* LDH80_27505: steroid 3-ketoacyl-CoA thiolase [K00626; EC 2.3.1.9]
* LDH80_24125: acetyl-CoA C-acetyltransferase [K00626; EC 2.3.1.9]
* LDH80_05345: thiolase domain-containing protein [K00626; EC 2.3.1.9]
* LDH80_07910: acetyl-CoA C-acetyltransferase [K00626; EC 2.3.1.9]
* LDH80_13270: acetyl-CoA C-acetyltransferase [K00626; EC 2.3.1.9]
* LDH80_36310: acetyl-CoA C-acetyltransferase [K00626; EC 2.3.1.9]
* LDH80_13115: cation:dicarboxylase symporter family transporter [K11103]
* LDH80_36820: hydrogenase expression protein HypE [K06282; EC 1.12.99.6]
* LDH80_36825: nickel-dependent hydrogenase large subunit [K06281; EC 1.12.99.6]
* LDH80_21805: Crp/Fnr family transcriptional regulator [K10914]
* LDH80_10340: Crp/Fnr family transcriptional regulator [K10914]
* LDH80_04930: glutaminase [K01425; EC 3.5.1.2]
* glsA (LDH80_36930): glutaminase A [K01425; EC 3.5.1.2]
* LDH80_20075: cytochrome ubiquinol oxidase subunit I [K00425; EC 7.1.1.7]
* LDH80_11585: cytochrome ubiquinol oxidase subunit I [K00425; EC 7.1.1.7]
* LDH80_37005: cytochrome ubiquinol oxidase subunit I [K00425; EC 7.1.1.7]
* cydB (LDH80_20070): cytochrome d ubiquinol oxidase subunit II [K00426; EC 7.1.1.7]
* LDH80_37000: cytochrome d ubiquinol oxidase subunit II [K00426; EC 7.1.1.7]
* LDH80_11590: cytochrome d ubiquinol oxidase subunit II [K00426; EC 7.1.1.7]
* LDH80_20140: low molecular weight phosphotyrosine protein phosphatase [K25307; EC 3.1.3.48]
* LDH80_13445: protein-tyrosine-phosphatase [K25307; EC 3.1.3.48]
* LDH80_06080: glycoside hydrolase family 6 protein [K01179; EC 3.2.1.4]
* LDH80_06085: glycoside hydrolase family 6 protein [K01179; EC 3.2.1.4]
* LDH80_06775: cellulase family glycosylhydrolase [K01179; EC 3.2.1.4]
* LDH80_03485: glycoside hydrolase family 5 protein [K01179; EC 3.2.1.4]
* LDH80_36240: glycoside hydrolase family 5 protein [K01179; EC 3.2.1.4]
* LDH80_06780: glycoside hydrolase family 6 protein [K19668; EC 3.2.1.91]
